# Protein translocation > nucleus > nucleocytoplasmic transport > cargo receptor activities > import karyopherin (IMPA)

Organism: Setaria italica
Source: MapMan bin assignment (PLAZA 5.0)

Genes assigned to this bin (5):
- Seita.5G160800
- Seita.2G438200
- Seita.7G268000
- Seita.5G111900
- Seita.5G059300

Identifier: 23.5.1.2.1
Parent bin: Protein translocation > nucleus > nucleocytoplasmic transport > cargo receptor activities
